Organism: Medicago truncatula
Source: MapMan bin assignment (PLAZA 5.0)

Genes assigned to this bin (2):
- Medtr5g019460
- Medtr8g078070

MapMan bin: Secondary metabolism > terpenoids > isoprenyl diphosphate biosynthesis > geranyl diphosphate synthase complex > catalytic subunit LSU/IDS11
Identifier: 9.1.3.1.1
Parent bin: Secondary metabolism > terpenoids > isoprenyl diphosphate biosynthesis > geranyl diphosphate synthase complex
